A KEGG organism pathway
Organism: Campylobacter molothri (Prokaryotes > Bacteria > Campylobacterota > Campylobacter)
The steps and any description are KEGG's general ones. This genome's genes are matched to them by orthology.
Only part of this genome's gene assignments is listed here.

[Reactions]
L-Alanine <=> D-Alanine (R00401, EC 5.1.1.1). Catalysed by alanine racemase: alr (CMOL_0541).
D-Alanine => D-Alanyl-D-alanine. ATP + 2 D-Alanine <=> ADP + Orthophosphate + D-Alanyl-D-alanine (R01150, EC 6.3.2.4). Catalysed by D-alanine-D-alanine ligase: ddlA (CMOL_0594).
D-Glutamine => D-Glutamate. D-Glutamine + H2O <=> D-Glutamate + Ammonia (R01579, EC 3.5.1.2). Catalysed by phosphoribosylformylglycinamidine synthase subunit PurQ / glutaminase: purQ (CMOL_0932).
D-Glutamate => UDP-N-acetylmuramoyl-L-alanyl-D-glutamate. ATP + UDP-N-acetylmuramoyl-L-alanine + D-Glutamate <=> ADP + Orthophosphate + UDP-N-acetylmuramoyl-L-alanyl-D-glutamate (R02783, EC 6.3.2.9). Catalysed by UDP-N-acetylmuramoylalanine--D-glutamate ligase: murD (CMOL_0215).
L-Glutamate <=> D-Glutamate (R00260, EC 5.1.1.3). Catalysed by glutamate racemase: murI (CMOL_1265).
LL-2,6-Diaminoheptanedioate <=> meso-2,6-Diaminoheptanedioate (R02735, EC 5.1.1.7). Catalysed by diaminopimelate epimerase: dapF (CMOL_1191).
meso-2,6-Diaminoheptanedioate => L-Lysine. meso-2,6-Diaminoheptanedioate <=> L-Lysine + CO2 (R00451, EC 4.1.1.20). Catalysed by diaminopimelate decarboxylase: lysA (CMOL_0093).

Name of this pathway: D-Amino acid metabolism - Campylobacter molothri
KEGG pathway cmol00470
Class: Metabolism > Metabolism of other amino acids
